L-serine biosynthesis in Hymenobacter mucosus

Class: Amino-acid biosynthesis. Proteins placed by automatic annotation (unreviewed entries).

Sub-pathway: L-serine from 3-phospho-D-glycerate
Step 1 of 3: phosphoglycerate dehydrogenase (EC 1.1.1.95); 2-oxoglutarate reductase (EC 1.1.1.399). Genes: SAMN06269173_10270 (A0A238W1L7)
  (2R)-3-phosphoglycerate + NAD(+) = 3-phosphooxypyruvate + NADH + H(+) [RHEA:12641]
  (R)-2-hydroxyglutarate + NAD(+) = 2-oxoglutarate + NADH + H(+) [RHEA:49612]
Step 2 of 3: phosphoserine transaminase (EC 2.6.1.52). Genes: SAMN06269173_101438 (A0A238VCL2)
  O-phospho-L-serine + 2-oxoglutarate = 3-phosphooxypyruvate + L-glutamate [RHEA:14329]
  4-(phosphooxy)-L-threonine + 2-oxoglutarate = (R)-3-hydroxy-2-oxo-4-phosphooxybutanoate + L-glutamate [RHEA:16573]
